Organism: Mus musculus (translated from human by orthology)

Regulation collected from pathway and interaction resources:
1. Cntn1 (Contactin-1) acts on [this gene product] [Cellinker; PMID 32589946]
2. Ptgfrn (Prostaglandin F2 receptor negative regulator) acts on [this gene product] [Cellinker; PMID 32589946]
3. Ar (Androgen receptor) regulates transcription of [this gene product] [HTRIdb; PMID 20610535]
4. Ikzf1 induces transcription of [this gene product] [NTNU.Curated; PMID 12937159]
5. Binding partners, no direction known: Flnc [HINT, HPRD, Lit-BM-17, MPPI, SPIKE; PMID 10629222, 14506720]; Sgcd [HPRD, MPPI; PMID 9864373]

Target: Sgcg
Identifier: P82348
Protein name: Gamma-sarcoglycan